Iamia majanohamensis DSM 19957

Carbohydrate-active enzymes of this genome, by CAZy family (locus or protein name [GenBank protein]).
Taxonomy ID: 467976
Lineage: cellular organisms; Bacteria; Bacillati; Actinomycetota; Acidimicrobiia; Acidimicrobiales; Iamiaceae; Iamia
Glycoside Hydrolases (GH) in 30 proteins; GlycosylTransferases (GT) in 66 proteins; Carbohydrate Esterases (CE) in 3 proteins; Carbohydrate-Binding Modules (CBM) in 6 proteins

GH2 (2): PO878_02070 [WCO67505.1]; PO878_16230 [WCO66048.1]
GH3 (3): PO878_04970 [WCO68075.1]; PO878_20240 [WCO66824.1]; PO878_09695 [WCO68997.1]
GH5 (1): PO878_11765 [WCO65175.1]
GH13 (4): PO878_05580 [WCO68195.1]; PO878_05610 (TreY) [WCO68201.1]; PO878_05585 (TreS) [WCO68196.1]; PO878_10600 [WCO69171.1]
GH15 (1): PO878_09195 [WCO68898.1]
GH16 (1): PO878_07450 [WCO68562.1]
GH20 (1): PO878_10180 [WCO69093.1]
GH29 (1): PO878_21030 [WCO66979.1]
GH36 (1): PO878_13340 [WCO65481.1]
GH38 (1): PO878_06240 [WCO68326.1]
GH43 (2): PO878_02675 [WCO67625.1]; PO878_08325 [WCO68730.1]
GH65 (1): PO878_14950 [WCO65799.1]
GH77 (1): PO878_05575 (fragment) [WCO68194.1]
GH188 (1): PO878_15020 [WCO65813.1]
GHnc (5): PO878_04385 [WCO67960.1]; PO878_11845 [WCO65191.1]; PO878_17290 [WCO66258.1]; PO878_11160 [WCO65057.1]; PO878_09805 [WCO69019.1]
GT1 (4): PO878_07445 (fragment) [WCO68561.1]; PO878_07440 (fragment) [WCO68560.1]; PO878_04870 [WCO68055.1]; PO878_02465 [WCO67583.1]
GT2 (22): PO878_13495 [WCO65512.1]; PO878_11280 [WCO65080.1]; PO878_14600 [WCO65731.1]; PO878_03495 [WCO67787.1]; PO878_07430 [WCO68558.1]; PO878_05805 [WCO68240.1]; PO878_17090 [WCO66220.1]; PO878_14615 (fragment) [WCO65734.1]; PO878_15340 [WCO65876.1]; PO878_12140 [WCO65249.1]; PO878_11265 [WCO65077.1]; PO878_15280 [WCO65864.1]; PO878_15850 [WCO65974.1]; PO878_07180 [WCO68509.1]; PO878_07570 [WCO68586.1]; PO878_11795 [WCO65181.1]; PO878_15855 [WCO65975.1]; PO878_15470 [WCO65902.1]; PO878_06770 [WCO68429.1]; PO878_15445 [WCO65897.1]; PO878_07220 [WCO68517.1]; PO878_10395 [WCO69131.1]
GT4 (27): PO878_13470 [WCO65507.1]; PO878_20755 [WCO66927.1]; PO878_15295 [WCO65867.1]; PO878_07705 [WCO68613.1]; PO878_15225 [WCO65854.1]; PO878_15240 (fragment) [WCO65857.1]; PO878_07700 [WCO68612.1]; PO878_19930 [WCO66765.1]; PO878_13465 [WCO65506.1]; PO878_05800 [WCO68239.1]; PO878_12270 [WCO65275.1]; PO878_15285 [WCO65865.1]; PO878_03835 [WCO67853.1]; PO878_11290 [WCO65082.1]; PO878_13460 [WCO65505.1]; PO878_15255 [WCO65860.1]; PO878_16850 [WCO66172.1]; PO878_13425 [WCO65498.1]; PO878_07690 [WCO68610.1]; PO878_16845 [WCO66171.1]; PO878_15175 [WCO65844.1]; PO878_15290 [WCO65866.1]; PO878_15040 [WCO65817.1]; PO878_01925 [WCO67476.1]; PO878_19190 [WCO66626.1]; PO878_09545 [WCO68967.1]; PO878_15265 [WCO69247.1]
GT4+GT4 (1): PO878_15045 [WCO65818.1]
GT20 (1): PO878_03520 [WCO67792.1]
GT28 (1): PO878_12000 [WCO65221.1]
GT39 (1): PO878_05720 [WCO68223.1]
GT51 (2): PO878_21565 [WCO67080.1]; PO878_08155 [WCO68698.1]
GT81 (1): PO878_02965 [WCO67683.1]
GT119 (1): PO878_08980 (RodA) [WCO68855.1]
GTnc (5): PO878_09325 [WCO68923.1]; PO878_15830 [WCO65970.1]; PO878_07995 [WCO68669.1]; PO878_15860 [WCO65976.1]; PO878_21035 [WCO66980.1]
CE9 (1): PO878_10695 [WCO69190.1]
CE14 (2): PO878_13225 [WCO65458.1]; PO878_06365 (McA) [WCO68350.1]
CBM48+GH13 (3): PO878_05605 (GlgX) [WCO68200.1]; PO878_05595 (GlgB) [WCO68198.1]; PO878_05600 (TreZ) [WCO68199.1]
CBM50+CBM50 (2): PO878_04350 [WCO67953.1]; PO878_17530 [WCO66304.1]
CBM50+GH23 (1): PO878_10895 [WCO65005.1]